Trans-sulfuration, one-carbon metabolism and related pathways
Organism: Bos taurus. WikiPathways WP2525.
This pathway was inferred from Homo sapiens pathway WP2525.gpml (WP2525_r137431) with a 97.0% conversion rate.
Classified as: classic metabolic pathway; folate mediated one-carbon metabolic pathway; folate metabolic pathway

This pathway shows the (one) carbon metabolism over grey and related pathways around it.

The one carbon donor pathway (WP2190) has been added to this one (additional conversions are coloured green for clarity of the origin); as well as WP3940 (overlapping content in bold), which was based on KEGG and inferred from Mus musculus pathway WP1770_96326 with a 100.0% conversion rate.

Proteins on this pathway have targeted assays available via the CPTAC Assay Portal.

Interactions (the order is not curated; it follows the arrows of the diagram):
1. 3P-Glycerate leads to 3P-Hydroxypyruvate (catalysed by PHGDH)
2. 3P-Hydroxypyruvate leads to Phosphoserine (catalysed by PSAT1)
3. Phosphoserine leads to L-Serine (catalysed by PSPH)
4. L-Serine leads to Glycine (catalysed by (SHMT1, SHMT2, AMT))
5. Glycine leads to Sarcosine
6. Sarcosine leads to Glycine (with SARDH)
7. dUMP -- dTMP (promoted by TYMS)
8. Ornithine leads to Putrescine (dashed line)
9. Putrescine leads to Spermidine (also taking part, side not shown in the drawing: Decarboxylated SAM)
10. Spermidine leads to Spermine (also taking part, side not shown in the drawing: Decarboxylated SAM)
11. Ethanolamine leads to O-Phosphoethanolamine (with (ETNK2, ETNK1))
12. O-Phosphoethanolamine leads to CDP-Ethanolamine (with PCYT2)
13. CDP-Ethanolamine leads to Phosphatidylethanolamine (with CEPT1)
14. Phosphatidylethanolamine leads to Phosphatidylcholines (dashed line)
15. Phosphatidylcholines leads to Choline (with PLD1)
16. Choline leads to Acetylcholine
17. Choline leads to Betaine aldehyde (catalysed by CHDH)
18. Choline leads to Phosphocholine (with (CHKB, CHKA))
19. Betaine aldehyde leads to Betaine (catalysed by ALDH7A1; PMID 38260464)
20. Betaine leads to Dimethylglycine (catalysed by (BHMT2, BHMT))
21. Dimethylglycine leads to Sarcosine (catalysed by DMGDH)
22. Phosphocholine leads to CDP-choline (with (PCYT1A, PCYT1B))
23. CDP-choline leads to Phosphatidylcholines (with CHPT1)
24. Folic acid leads to 10-formyldihydrofolate
25. 10-formyldihydrofolate leads to Tetrahydrofolic acid (catalysed by DHFR)
26. Tetrahydrofolic acid leads to 5,10-Methenyltetrahydrofolic acid (catalysed by (MTR, BHMT), (SHMT1, SHMT2, AMT))
27. 5,10-Methenyltetrahydrofolic acid leads to 10-formyldihydrofolate (catalysed by TYMS)
28. 5,10-Methenyltetrahydrofolic acid leads to 5-Methyltetrahydrofolic acid (catalysed by MTHFR)
29. 5-Methyltetrahydrofolic acid leads to Tetrahydrofolic acid (with MTR)
30. Choline -- Choline (catalysed by SLC25A48; PMID 38260464)
31. 5-oxoproline leads to Glutamate
32. GCLM leads to GCLC
33. Glycine is converted to Glutathione (catalysed by GSS)
34. H2O2 leads to H2O (with (GPX5, GPX7, GPX6, GPX4, GPX2, GPX1, GPX3))
35. NADPH leads to NADP
36. 10-Formyl-THF leads to THF (catalysed by (DHFR, MTHFD1))
37. THF leads to Dihydrofolate (catalysed by TYMS)
38. THF + L-Serine leads to 5,10-Methylene-THF + Glycine
39. Dihydrofolate leads to 5,10-Methylene-THF (catalysed by DHFR)
40. 5,10-Methylene-THF leads to 5,10-Methenyl-THF (catalysed by (MTHFD1, MTHFD2, MTHFD2L))
41. 5,10-Methenyl-THF leads to 10-Formyl-THF (catalysed by (MTHFD2, MTHFD2L, MTHFD1L))
42. L-Methionine is converted to Decarboxylated SAM
43. L-Methionine leads to S-Adenosylmethionine (catalysed by (MAT2A, MAT1A, MAT2B))
44. S-Adenosylmethionine is converted to S-Adenosylhomocysteine (catalysed by PEMT, (DNMT3A, DNM1, DNMT3B, DNMT3L), GNMT)
45. S-Adenosylhomocysteine leads to Homocysteine (catalysed by (AHCYL1, AHCY, AHCYL2))
46. Homocysteine leads to L-Methionine
47. Homocysteine + L-Serine leads to L-Cystathionine (catalysed by CBS)
48. L-Cystathionine leads to Homocysteine
49. L-Cystathionine is converted to 2-oxobutanoate (catalysed by CTH)
50. L-Cystathionine leads to L-Cysteine (catalysed by CTH)
51. 2-oxobutanoate is converted to (S)-2-Aminobutanoate (catalysed by (BCAT1, BCAT2))
52. (S)-2-Aminobutanoate is converted to gamma-L-Glutamyl-L-2-aminobutyrate (catalysed by (GCLC, GCLM))
53. (S)-2-Aminobutanoate leads to 2-oxobutanoate (with AGXT2)
54. gamma-L-Glutamyl-L-2-aminobutyrate leads to Ophthalmate (with GSS)
55. L-Cysteine leads to L-Cystathionine
56. L-Cysteine leads to 3-Sulfinoalanine (with CDO1)
57. L-Cysteine is converted to Glutathione (catalysed by (GCLC, GCLM, GSS))
58. L-Cysteine leads to Cysteine sulphinate (dashed line)
59. L-Cysteine + Glutamate leads to gamma-Glutamylcysteine (with GCLC)
60. 3-Sulfinoalanine leads to Hypotaurine (with CSAD, (GAD1, GAD2))
61. Hypotaurine leads to Taurine
62. Taurine leads to Taurochenodesoxycholic acid (with BAAT)
63. Taurine leads to Taurocholic acid (with BAAT)
64. Taurochenodesoxycholic acid leads to [Bile acid biosynthesis]
65. Taurocholic acid leads to [Bile acid biosynthesis]
66. Cysteine sulphinate leads to Hypotaurine (dashed line)
67. gamma-Glutamylcysteine + Glycine leads to Glutathione (GSH) (with GSS)
68. Glutathione (GSH) leads to Glutathione disulfide (GSSG)
69. Glutathione disulfide (GSSG) leads to Glutathione (GSH) (with GSR)

Also drawn, without a connecting line: (SOD1, SOD3, SOD2); Total Phospholipids

Genes and proteins (67): PHGDH, PSAT1, PSPH, TYMS, DHFR, MTHFD1, MTHFD2, MTHFD2L, MTHFD1L, MTR, BHMT, CBS, GSS, GCLC, GCLM, ETNK2, GPX5, SOD1, CSAD, CHPT1, PCYT1A, MAT2A, GSR, PCYT1B, ETNK1, CEPT1, SOD3, MAT1A, GPX7, CTH, CHDH, DNMT3A, BHMT2, MTHFR, DNM1, PLD1, SOD2, GPX6, CHKB, GAD1, CDO1, GAD2, GNMT, SHMT1, PCYT2, SARDH, GPX4, GPX2, GPX1, GPX3, AHCYL1, DMGDH, BAAT, SHMT2, CHKA, PEMT, BCAT1, AGXT2, BCAT2, AMT, MAT2B, DNMT3B, DNMT3L, AHCY, AHCYL2, ALDH7A1, SLC25A48

Metabolites: 3P-Glycerate (KEGG Compound C00597), 3P-Hydroxypyruvate (KEGG Compound C03232), Phosphoserine (KEGG Compound C01005), THF (KEGG Compound C00101), dUMP (KEGG Compound C00365), 5,10-Methenyl-THF (KEGG Compound C00445), 10-Formyl-THF (KEGG Compound C00234), 5,10-Methylene-THF (KEGG Compound C00143), Dihydrofolate (KEGG Compound C00415), dTMP (KEGG Compound C00364), Putrescine (HMDB0001414), Decarboxylated SAM (PubChem-compound 25203490), Cysteine sulphinate (PubChem-compound 6409687), Ornithine (HMDB0000214), Spermine (HMDB0001256), Spermidine (HMDB0001257), S-Adenosylhomocysteine (KEGG Compound C00021), Total Phospholipids (CHEBI:16247), L-Methionine (HMDB0000696), 3-Sulfinoalanine (KEGG Compound C00606), L-Cysteine (KEGG Compound C00097), NADP (KEGG Compound C00006), Hypotaurine (KEGG Compound C00519), Glutathione (GSH) (KEGG Compound C00051), Tetrahydrofolic acid (KEGG Compound C00101), Phosphocholine (CHEBI:18132), Ethanolamine (KEGG Compound C00189), Taurocholic acid (KEGG Compound C05122), Glutathione disulfide (GSSG) (KEGG Compound C00127), 5,10-Methenyltetrahydrofolic acid (KEGG Compound C00445), Taurochenodesoxycholic acid (KEGG Compound C05465), Glutamate (KEGG Compound C00217), CDP-choline (KEGG Compound C00307), O-Phosphoethanolamine (KEGG Compound C00346), Phosphatidylethanolamine (KEGG Compound C00350), Dimethylglycine (KEGG Compound C01026), Betaine (KEGG Compound C00719), Phosphatidylcholines (CAS 8002-43-5), L-Serine (KEGG Compound C00065), Taurine (KEGG Compound C00245), NADPH (KEGG Compound C00005), Sarcosine (KEGG Compound C00213), CDP-Ethanolamine (KEGG Compound C00570), 10-formyldihydrofolate (HMDB0006485), 5-oxoproline (KEGG Compound C01879), 5-Methyltetrahydrofolic acid (KEGG Compound C00440), L-Cystathionine (KEGG Compound C02291), Folic acid (KEGG Compound C00504), S-Adenosylmethionine (KEGG Compound C00019), Homocysteine (KEGG Compound C05330), Glycine (KEGG Compound C00037), Choline (KEGG Compound C00114), gamma-Glutamylcysteine (KEGG Compound C00669), 2-oxobutanoate (CHEBI:16763), (S)-2-Aminobutanoate (CHEBI:35619), gamma-L-Glutamyl-L-2-aminobutyrate (PubChem-compound 7014903), Ophthalmate (PubChem-compound 7018721), Acetylcholine (HMDB0000895), Glutathione (KEGG Compound C00051), Betaine aldehyde (ChEBI 15710)

Linked pathways: Bile acid biosynthesis
Diagram labels: Oxidative stress enzymes
References:
- Ducker GS et al. (2017) One-Carbon Metabolism in Health and Disease. Cell Metab. PMID 27641100
- Verkerke ARP et al. (2024) Mitochondrial choline import regulates purine nucleotide pools via SLC25A48. bioRxiv. PMID 38260464